MapMan bin: Protein modification > targeting peptide maturation > mitochondrion > MPP mitochondrial signal peptidase heterodimer > subunit beta
Species: Zostera marina
Database: MapMan bin assignment (PLAZA 5.0)
Identifier: 18.11.2.2.2
Parent bin: Protein modification > targeting peptide maturation > mitochondrion > MPP mitochondrial signal peptidase heterodimer

Genes assigned to this bin (2):
- Zosma01g01990
- Zosma06g10060
